Target: Odf1
Organism: Rattus norvegicus (translated from human by orthology)
Evidence: text mining, prediction, high-throughput screens or automatic expansion of pathway diagrams; not curated as such by hand
Identifier: P21769
Protein name: Outer dense fiber protein 1

Text-mined or predicted regulation:
- Transcription factors without a cited paper, each regulates transcription of Odf1: A0A0G2K331, Hinfp, Irf9, Nfkb2, Terf2 [ReMap, DoRothEA confidence D]; A0A8I5ZMQ8, A6IHU9, Esr1, Ets1, Fos, Foxa1, Gata2, Gata3, Mitf, Tfap2c [PAZAR, DoRothEA confidence D]